One subsystem of EMBL GEMs Corynebacterium freiburgense DSM 45254, a genome-scale metabolic model of Corynebacterium freiburgense DSM 45254: 21 reactions and 29 genes.
The model file names no subsystems; reactions are grouped by the subsystem or pathway that their identifiers have in BiGG, VMH, KEGG or MetaCyc, so a group may be only a fragment of its pathway.

reaction | equation | compartment | EC | gene rule | PMID
Alcohol dehydrogenase (ethanol, NADP) | Ethanol + NADP+ ⇌ Acetaldehyde + H+ + NADPH | cytosol | 1.1.1.1, 1.1.1.184, 1.1.1.2 | WP_027011468.1 | -
Enolase | D-Glycerate 2-phosphate ⇌ H2O + Phosphoenolpyruvate | cytosol | 4.2.1.11 | WP_027013220.1 | -
Pyruvate kinase | ADP + H+ + Phosphoenolpyruvate → ATP + Pyruvate | cytosol | 2.7.1.40 | WP_027011974.1 or WP_027012870.1 | -
L-lactate dehydrogenase | L-Lactate + NAD+ ⇌ H+ + NADH + Pyruvate | cytosol | 1.1.1.27 | WP_027012869.1 | -
Pyruvate dehydrogenase | CoA + NAD+ + Pyruvate → Acetyl-CoA + CO2 + NADH | cytosol | 2.3.1.12 | WP_027011806.1 and WP_027011870.1 and WP_027012546.1 | -
Fructose-bisphosphate aldolase | D-Fructose 1,6-bisphosphate ⇌ Dihydroxyacetone phosphate + Glyceraldehyde 3-phosphate | cytosol | 4.1.2.13 | WP_027012969.1 | -
Triose-phosphate isomerase | Dihydroxyacetone phosphate ⇌ Glyceraldehyde 3-phosphate | cytosol | 5.3.1.1 | WP_027012278.1 | -
Glyceraldehyde-3-phosphate dehydrogenase | Glyceraldehyde 3-phosphate + NAD+ + Phosphate ⇌ 3-Phospho-D-glyceroyl phosphate + H+ + NADH | cytosol | 1.2.1.59 | WP_027012276.1 or WP_027013204.1 | -
Phosphoglycerate kinase | 3-Phospho-D-glycerate + ATP ⇌ 3-Phospho-D-glyceroyl phosphate + ADP | cytosol | 2.7.2.3 | WP_027012277.1 | -
Fructose-bisphosphatase | D-Fructose 1,6-bisphosphate + H2O → D-Fructose 6-phosphate + Phosphate | cytosol | 3.1.3.11 | WP_027011429.1 or WP_027013244.1 | -
Glucose-6-phosphate isomerase | D-Glucose 6-phosphate ⇌ D-Fructose 6-phosphate | cytosol | 5.3.1.9 | WP_027013129.1 | -
PEPCK re | GTP + Oxaloacetate → CO2 + GDP + Phosphoenolpyruvate | cytosol | 4.1.1.32 | WP_027012900.1 | -
Phosphoglycerate mutase | D-Glycerate 2-phosphate ⇌ 3-Phospho-D-glycerate | cytosol | 5.4.2.12 | WP_027011717.1 or WP_027011844.1 or WP_027012157.1 or WP_027012578.1 or WP_027012596.1 | -
Glucose-6-phosphate phosphatase | D-Glucose 6-phosphate + H2O → D-Glucose + Phosphate | cytosol | 3.1.3.9 | WP_027012882.1 | -
Hexokinase (D-glucose:ATP) | ATP + D-Glucose → ADP + D-Glucose 6-phosphate + H+ | cytosol | 2.7.1.2 | WP_027011889.1 or WP_051255825.1 | -
1,4-alpha-glucan branching enzyme (glycogen -> bglycogen) | Glycogen → Branching glycogen | cytosol | 2.4.1.18 | WP_027013271.1 | -
Glycogen phosphorylase | Branching glycogen + Phosphate → D-Glucose 1-phosphate | cytosol | 2.4.1.1 | WP_027011984.1 | -
Glucose-1-phosphate adenylyltransferase | ATP + D-Glucose 1-phosphate + H+ → ADPglucose + Diphosphate | cytosol | 2.7.7.27 | WP_027013358.1 | -
Glycogen synthase (ADPGlc) | ADPglucose → ADP + Glycogen + H+ | cytosol | 2.4.1.21 | - | -
Glycogen phosphorylase | Glycogen + Phosphate → D-Glucose 1-phosphate | cytosol | - | WP_027011984.1 or WP_027013271.1 | -
Glycogen debranching enzyme (bglycogen -> glycogen) | Branching glycogen → Glycogen | cytosol | 2.4.1.18 | WP_084170652.1 | -

Genes: WP_027011468.1, WP_027013220.1, WP_027012969.1, WP_027011429.1, WP_027013244.1, WP_027012882.1, WP_027012276.1, WP_027013204.1, WP_027013271.1, WP_027011984.1, WP_084170652.1, WP_027013358.1, WP_027011889.1, WP_051255825.1, WP_027012869.1, WP_027011806.1, WP_027011870.1, WP_027012546.1, WP_027012900.1, WP_027013129.1, WP_027012277.1, WP_027011717.1, WP_027011844.1, WP_027012157.1, WP_027012578.1, WP_027012596.1, WP_027011974.1, WP_027012870.1, WP_027012278.1

Subsystem: Glycolysis / Gluconeogenesis